GDP-L-fucose biosynthesis via de novo pathway in Chordeiles acutipennis

Class: Nucleotide-sugar biosynthesis. Proteins placed by automatic annotation (unreviewed entries).

Sub-pathway: GDP-L-fucose from GDP-alpha-D-mannose
Step 1 of 2: GDP-mannose 4,6-dehydratase (EC 4.2.1.47). Genes: Gmds (CHOACU_R08881, A0A7L0UIT8)
  GDP-alpha-D-mannose = GDP-4-dehydro-alpha-D-rhamnose + H2O [RHEA:23820]
Step 2 of 2: GDP-L-fucose synthase (EC 1.1.1.271). Genes: Tsta3 (CHOACU_R08530, A0A7L0UL38)
  GDP-beta-L-fucose + NADP(+) = GDP-4-dehydro-alpha-D-rhamnose + NADPH + H(+) [RHEA:18885]
